Organism: Physcomitrium patens
Source: MapMan bin assignment (PLAZA 5.0)

Component POLD1 (2):
LOC112278234, LOC112283483

Component POLD2 (1):
- LOC112279428 (DNA polymerase delta small subunit)

Component POLD3 (1):
Pp3c27_7450

Component POLD4 (1):
LOC112280908

MapMan bin: Cell cycle organisation > DNA replication > elongation > DNA polymerase delta complex
Identifier: 13.2.3.2
Parent bin: Cell cycle organisation > DNA replication > elongation
Child terms with annotated genes: Cell cycle organisation > DNA replication > elongation > DNA polymerase delta complex > component POLD1 (2); Cell cycle organisation > DNA replication > elongation > DNA polymerase delta complex > component POLD2 (1); Cell cycle organisation > DNA replication > elongation > DNA polymerase delta complex > component POLD3 (1); Cell cycle organisation > DNA replication > elongation > DNA polymerase delta complex > component POLD4 (1)
